Purine salvage in Pyrolobus fumarii 1A

Genome GCF_000223395.1 (Crenarchaeota); 3 of 5 orthologous groups present.

- XapA, Purine nucleoside phosphorylase (COG0005; EC 2.4.2.1): PYRFU_RS08370 (WP_014027236.1, 275 aa)
  (1) a purine D-ribonucleoside + phosphate = a purine nucleobase + alpha-D-ribose 1-phosphate. (2) a purine 2'-deoxy-D-ribonucleoside + phosphate = a purine nucleobase + 2-deoxy-alpha-D-ribose 1-phosphate
- Apt, Adenine/guanine phosphoribosyltransferases (COG0503; EC 2.4.2.7): PYRFU_RS08505 (WP_014027264.1, 245 aa)
  AMP + diphosphate = 5-phospho-alpha-D-ribose 1-diphosphate + adenine
- Hpt1, Hypoxanthine phosphoribosyltransferase (COG2236; EC  2.4.2.8;EC 2.4.2.22): PYRFU_RS00780 (WP_014025696.1, 225 aa), PYRFU_RS08645 (WP_014027292.1, 192 aa)
  IMP + diphosphate = hypoxanthine + 5-phospho-alpha-D-ribose 1-diphosphate; XMP + diphosphate = xanthine + 5-phospho-alpha-D-ribose 1-diphosphate
Not found in this genome: DeoD (COG0813), HptA (COG0634)
